Fatty Acid Biosynthesis in Chaetoceros neogracilis
Subsystem of Chaetoceros_gracilis (zimmermann-kogadeeva-group/Practical_Metabolic_modelling), a genome-scale metabolic model of Chaetoceros neogracilis. It holds 7 reactions and 2 genes.
The model file names no subsystems; reactions are grouped by the subsystem or pathway that their identifiers have in BiGG, VMH, KEGG or MetaCyc, so a group may be only a fragment of its pathway.

- H+ + NADPH + Trans-Tetradec-2-enoyl-[acyl-carrier protein] → Myristoyl-ACP (n-C14:0ACP) + NADP+ in the cytosol. enoyl-[acyl-carrier-protein] reductase (NADH) (n-C14:0), no gene assigned.
- Palmitoyl-ACP (n-C16:0ACP) [cytosol] + Ferredoxin (reduced) [2Fe-2S] [chloroplast] + Oxygen [cytosol] + 4 NADPH [cytosol] → Cis-hexadec-9-enoyl-[acyl-carrier protein] (n-C16:1) [cytosol] + Ferredoxin (oxidized) [2Fe-2S] [chloroplast] + 2 H2O [cytosol] + 4 NADP+ [cytosol] + 2 H+ [cytosol]. acyl_acyl_carrier_protein delta9_desaturase 9Z_n_C16:1, encoded by g5545_t1.
- H+ + Cis-hexadec-9-enoyl-[acyl-carrier protein] (n-C16:1) + Malonyl-[acyl-carrier protein] → 3-oxo-cis-vacc-11-enoyl-[acyl-carrier protein] + ACP + CO2 in the cytosol. 3_oxoacyl_acyl_carrier_protein synthase 11Z_n_C18:1 (EC 2.3.1.179), no gene assigned.
- 3-oxo-cis-vacc-11-enoyl-[acyl-carrier protein] + NADPH + H+ ⇌ (R)-3-hydroxy-cis-vacc-11-enoyl-[acyl-carrier protein] + NADP+ in the cytosol. 3_oxoacyl_acyl_carrier_protein reductase n_C14_0, no gene assigned.
- Malonyl-CoA + ACP ⇌ CoA + Malonyl-[acyl-carrier protein] in the cytosol. Malonyl CoA_acyl carrier protein transacylase (EC 2.3.1.-, 2.3.1.0, 2.3.1.39), no gene assigned.
- H+ + Acetyl-ACP + Malonyl-[acyl-carrier protein] → CO2 + Acetoacetyl-ACP + ACP in the cytosol. beta_ketoacyl_ACP synthase (EC 2.3.1.-, 2.3.1.179, 2.3.1.180), encoded by g7509_t1.
- Acetyl-CoA + ACP ⇌ Acetyl-ACP + CoA in the cytosol. fatty acid synthase, no gene assigned.